L-proline biosynthesis in Methanofollis fontis

Class: Amino-acid biosynthesis. Proteins placed by automatic annotation (unreviewed entries).

Sub-pathway: L-proline from L-glutamate 5-semialdehyde
Step 1 of 1: pyrroline-5-carboxylate reductase (EC 1.5.1.2). Genes: proC (CUJ86_06825, A0A483CQM1)
  L-proline + NAD(+) = (S)-1-pyrroline-5-carboxylate + NADH + 2 H(+) [RHEA:14105]
  L-proline + NADP(+) = (S)-1-pyrroline-5-carboxylate + NADPH + 2 H(+) [RHEA:14109]
